Organism: Cellulomonas fimi ATCC 484, genome GCF_000212695.1 (Actinomycetota); 5 of 12 orthologous groups of one pathway present.

- CpaB, Flp/Tad pilus assembly protein CpaB/RcpC (COG3745): CELF_RS15615 (WP_126297847.1, 242 aa)
- CpaE, Flp/Tad pilus assembly ATPase CpaE/TadZ, contains N-terminal REC/TadZ_N domain (COG4963): CELF_RS04215 (WP_232014299.1, 238 aa)
- CpaF, Flp/Tad pilus assembly ATPase CpaF/TadA (COG4962): CELF_RS04220 (WP_013770006.1, 423 aa), CELF_RS13230 (WP_013771773.1, 408 aa)
- TadB, Flp/Tad pilus assembly platform protein TadB (COG4965): CELF_RS04225 (WP_013770007.1, 163 aa), CELF_RS13225 (WP_013771772.1, 286 aa)
- TadC, Flp/Tad pilus assembly platform protein TadC (COG2064): CELF_RS13220 (WP_013771771.1, 310 aa)
Not found in this genome: CpaA (COG4960), CpaC (COG4964), Flp (COG3847), RcpB (COG6008), TadD (COG5010), TadE (COG4961), TadF (COG6007)

Pathway or system: Flp/Tad pili.
